# Terpenoid backbone biosynthesis - Bradyrhizobium betae
KEGG pathway bbet00900
Organism: Bradyrhizobium betae (Prokaryotes > Bacteria > Alphaproteobacteria > Bradyrhizobium)
Projected from a reference pathway through KEGG orthologs, so not all of it need apply to this organism.
Class: Metabolism > Metabolism of terpenoids and polyketides

Terpenoids, also known as isoprenoids, are a large class of natural products consisting of isoprene (C5) units. There are two biosynthetic pathways, the mevalonate pathway and the non-mevalonate pathway or the MEP/DOXP pathway, for the terpenoid building blocks: isopentenyl diphosphate (IPP) and dimethylallyl diphosphate (DMAPP). The action of prenyltransferases then generates higher-order building blocks: geranyl diphosphate (GPP), farsenyl diphosphate (FPP), and geranylgeranyl diphosphate (GGPP), which are the precursors of monoterpenoids (C10), sesquiterpenoids (C15), and diterpenoids (C20), respectively. Condensation of these building blocks gives rise to the precursors of sterols (C30) and carotenoids (C40). The MEP/DOXP pathway is absent in higher animals and fungi, but in green plants the MEP/DOXP and mevalonate pathways co-exist in separate cellular compartments. The MEP/DOXP pathway, operating in the plastids, is responsible for the formation of essential oil monoterpenes and linalyl acetate, some sesquiterpenes, diterpenes, and carotenoids and phytol. The mevalonate pathway, operating in the cytosol, gives rise to triterpenes, sterols, and most sesquiterpenes.

## C5 isoprenoid biosynthesis, non-mevalonate pathway (module M00096, partly present)
Step 1: D-Glyceraldehyde 3-phosphate + Pyruvate <=> 1-Deoxy-D-xylulose 5-phosphate. Pyruvate + D-Glyceraldehyde 3-phosphate <=> 1-Deoxy-D-xylulose 5-phosphate + CO2 (R05636, EC 2.2.1.7). Catalysed by 1-deoxy-D-xylulose-5-phosphate synthase: F8237_06580.
Step 2: 1-Deoxy-D-xylulose 5-phosphate => 2-C-Methyl-D-erythritol 4-phosphate. 2-C-Methyl-D-erythritol 4-phosphate + NADP+ <=> 1-Deoxy-D-xylulose 5-phosphate + NADPH + H+ (R05688, EC 1.1.1.267). Catalysed by 1-deoxy-D-xylulose-5-phosphate reductoisomerase: F8237_31470.
Step 3: 2-C-Methyl-D-erythritol 4-phosphate => 4-(Cytidine 5'-diphospho)-2-C-methyl-D-erythritol. 2-C-Methyl-D-erythritol 4-phosphate + CTP <=> 4-(Cytidine 5'-diphospho)-2-C-methyl-D-erythritol + Diphosphate (R05633, EC 2.7.7.60). Catalysed by 2-C-methyl-D-erythritol 4-phosphate cytidylyltransferase / 2-C-methyl-D-erythritol 2,4-cyclodiphosphate synthase: F8237_33555.
Step 4: 4-(Cytidine 5'-diphospho)-2-C-methyl-D-erythritol => 2-Phospho-4-(cytidine 5'-diphospho)-2-C-methyl-D-erythritol. 4-(Cytidine 5'-diphospho)-2-C-methyl-D-erythritol + ATP <=> 2-Phospho-4-(cytidine 5'-diphospho)-2-C-methyl-D-erythritol + ADP (R05634, EC 2.7.1.148). Catalysed by 4-diphosphocytidyl-2-C-methyl-D-erythritol kinase: F8237_07250.
Step 5: 2-Phospho-4-(cytidine 5'-diphospho)-2-C-methyl-D-erythritol => 2-C-Methyl-D-erythritol 2,4-cyclodiphosphate. 2-Phospho-4-(cytidine 5'-diphospho)-2-C-methyl-D-erythritol <=> 2-C-Methyl-D-erythritol 2,4-cyclodiphosphate + CMP (R05637, EC 4.6.1.12). Catalysed by 2-C-methyl-D-erythritol 4-phosphate cytidylyltransferase / 2-C-methyl-D-erythritol 2,4-cyclodiphosphate synthase: F8237_33555.
Step 6: 2-C-Methyl-D-erythritol 2,4-cyclodiphosphate => 1-Hydroxy-2-methyl-2-butenyl 4-diphosphate. 2-C-Methyl-D-erythritol 2,4-cyclodiphosphate + 2 Reduced ferredoxin <=> 1-Hydroxy-2-methyl-2-butenyl 4-diphosphate + H2O + 2 Oxidized ferredoxin (R08689, EC 1.17.7.1). Catalysed by (E)-4-hydroxy-3-methylbut-2-enyl-diphosphate synthase: ispG (F8237_13675). Alternatively: 1-Hydroxy-2-methyl-2-butenyl 4-diphosphate + H2O + Oxidized flavodoxin <=> 2-C-Methyl-D-erythritol 2,4-cyclodiphosphate + Reduced flavodoxin (R10859, EC 1.17.7.3). Catalysed by (E)-4-hydroxy-3-methylbut-2-enyl-diphosphate synthase: ispG.
Step 7: 1-Hydroxy-2-methyl-2-butenyl 4-diphosphate => Isopentenyl diphosphate. 1-Hydroxy-2-methyl-2-butenyl 4-diphosphate + 2 Reduced ferredoxin + 2 H+ <=> Isopentenyl diphosphate + 2 Oxidized ferredoxin + H2O (R05884, EC 1.17.7.4). Catalysed by 4-hydroxy-3-methylbut-2-en-1-yl diphosphate reductase: ispH (F8237_04995), ispH (F8237_11800).
Step 8: Isopentenyl diphosphate <=> Dimethylallyl diphosphate. Reaction R01123. No gene is listed for this step.

## C10-C20 isoprenoid biosynthesis, bacteria (module M00364, partly present)
Step 1: Dimethylallyl diphosphate + Isopentenyl diphosphate => Geranyl diphosphate. Dimethylallyl diphosphate + Isopentenyl diphosphate <=> Diphosphate + Geranyl diphosphate (R01658, EC 2.5.1.1). Catalysed by farnesyl diphosphate synthase: F8237_13630; geranylgeranyl diphosphate synthase, type II: F8237_24660.
Step 2: Geranyl diphosphate + Isopentenyl diphosphate => trans,trans-Farnesyl diphosphate. Geranyl diphosphate + Isopentenyl diphosphate <=> Diphosphate + trans,trans-Farnesyl diphosphate (R02003, EC 2.5.1.10). Catalysed by farnesyl diphosphate synthase: F8237_13630; geranylgeranyl diphosphate synthase, type II: F8237_24660.
Step 3: trans,trans-Farnesyl diphosphate + Isopentenyl diphosphate => Geranylgeranyl diphosphate. trans,trans-Farnesyl diphosphate + Isopentenyl diphosphate <=> Diphosphate + Geranylgeranyl diphosphate (R02061, EC 2.5.1.29). Catalysed by geranylgeranyl diphosphate synthase, type II: F8237_24660.

## Further reactions
* Acetyl-CoA <=> Acetoacetyl-CoA. 2 Acetyl-CoA <=> CoA + Acetoacetyl-CoA (R00238, EC 2.3.1.16, 2.3.1.9). Catalysed by acetyl-CoA C-acetyltransferase: F8237_02110, F8237_05405, F8237_07795, F8237_17190, F8237_18790, F8237_25465, F8237_29645, F8237_09635, F8237_35130.
* trans-Anhydromevalonate 5-phosphate => Isopentenyl phosphate. trans-Anhydromevalonate 5-phosphate <=> Isopentenyl phosphate + CO2 (R12895, EC 4.1.1.126). Catalysed by flavin prenyltransferase: F8237_10795.
* 1-Hydroxy-2-methyl-2-butenyl 4-diphosphate => Dimethylallyl diphosphate. Dimethylallyl diphosphate + 2 Oxidized ferredoxin + H2O <=> 1-Hydroxy-2-methyl-2-butenyl 4-diphosphate + 2 Reduced ferredoxin + 2 H+ (R08210, EC 1.17.7.4). Catalysed by 4-hydroxy-3-methylbut-2-en-1-yl diphosphate reductase: ispH.
* trans,trans-Farnesyl diphosphate => di-trans,poly-cis-Undecaprenyl diphosphate. trans,trans-Farnesyl diphosphate + 8 Isopentenyl diphosphate <=> di-trans,poly-cis-Undecaprenyl diphosphate + 8 Diphosphate (R06447, EC 2.5.1.31). Catalysed by undecaprenyl diphosphate synthase: F8237_14335, F8237_31460.
* trans,trans-Farnesyl diphosphate => all-trans-Octaprenyl diphosphate. trans,trans-Farnesyl diphosphate + 5 Isopentenyl diphosphate <=> all-trans-Octaprenyl diphosphate + 5 Diphosphate (R09248, EC 2.5.1.90). Catalysed by octaprenyl-diphosphate synthase: F8237_07225.
* Geranylgeranyl diphosphate => Phytyl diphosphate. Geranylgeranyl diphosphate + 3 H+ + 3 NADPH <=> Phytyl diphosphate + 3 NADP+ (R02063, EC 1.3.1.83). Catalysed by geranylgeranyl diphosphate/geranylgeranyl-bacteriochlorophyllide a reductase: F8237_24730.

## Compounds on the reference map, across all species
Pyruvate; Acetyl-CoA; D-Glyceraldehyde 3-phosphate; Isopentenyl diphosphate; Dimethylallyl diphosphate; Acetoacetyl-CoA; Geranyl diphosphate; Geranylgeranyl diphosphate; (S)-3-Hydroxy-3-methylglutaryl-CoA; (R)-Mevalonate; trans,trans-Farnesyl diphosphate; (R)-5-Phosphomevalonate; (2E,6E)-Farnesol; (R)-5-Diphosphomevalonate; all-trans-Hexaprenyl diphosphate; cis-1,4-Polyisoprene; 2-trans,6-trans-Farnesal; all-trans-Nonaprenyl diphosphate; all-trans-Octaprenyl diphosphate; all-trans-Heptaprenyl diphosphate; Protein C-terminal S-farnesyl-L-cysteine; di-trans,poly-cis-Undecaprenyl diphosphate; Protein C-terminal S-farnesyl-L-cysteine methyl ester; Phytyl diphosphate; ditrans,polycis-Polyprenyl diphosphate; Polyprenol; 2-C-Methyl-D-erythritol 4-phosphate; 4-(Cytidine 5'-diphospho)-2-C-methyl-D-erythritol; 2-Phospho-4-(cytidine 5'-diphospho)-2-C-methyl-D-erythritol; 1-Deoxy-D-xylulose 5-phosphate; 2-C-Methyl-D-erythritol 2,4-cyclodiphosphate; 1-Hydroxy-2-methyl-2-butenyl 4-diphosphate; Isoprene; 2-cis,6-trans-Farnesyl diphosphate; all-trans-Decaprenyl diphosphate; trans,octacis-Decaprenyl diphosphate; Farnesylcysteine; 2-cis,6-cis-Farnesyl diphosphate; tritrans,heptacis-Undecaprenyl diphosphate; trans,polycis-Polyprenyl diphosphate; S-Farnesyl protein; trans,trans-Farnesyl phosphate; Isopentenyl phosphate; (R)-Mevalonate 3-phosphate; (R)-Mevalonate 3,5-bisphosphate; trans-Anhydromevalonate 5-phosphate

## Related pathways
* Glycolysis / Gluconeogenesis; Ubiquinone and other terpenoid-quinone biosynthesis; Cysteine and methionine metabolism; Carotenoid biosynthesis; Sesquiterpenoid and triterpenoid biosynthesis
